Organism: Trypanosoma rangeli SC58. Proteins placed by automatic annotation (unreviewed entries).

Sub-pathway: N-formimidoyl-L-glutamate from L-histidine
Step 1 of 3: histidine ammonia-lyase (EC 4.3.1.3). Genes: TRSC58_01548 (A0A061J767)
  L-histidine = trans-urocanate + NH4(+) [RHEA:21232]
Step 3 of 3: imidazolonepropionase (EC 3.5.2.7). Genes: TRSC58_05082 (A0A061IX22)
  4-imidazolone-5-propanoate + H2O = N-formimidoyl-L-glutamate [RHEA:23660]

Pathway: L-histidine degradation into L-glutamate (amino-acid degradation) in Trypanosoma rangeli SC58.
